Organism: Arcticibacter pallidicorallinus. Proteins placed by automatic annotation (unreviewed entries).

Member: thymidylate synthase (EC 2.1.1.45). Genes: thyA (B0I27_101421, A0A2T0UBY4)
  dUMP + (6R)-5,10-methylene-5,6,7,8-tetrahydrofolate = 7,8-dihydrofolate + dTMP [RHEA:12104]

Pathway: dTTP biosynthesis (pyrimidine metabolism) in Arcticibacter pallidicorallinus.
